# KEGG_UBIQUITIN-CONJUGATING_ENZYME_E2_N

Organism: Populus trichocarpa
Source: PlantGSEA

ubiquitin-conjugating enzyme E2 N

Genes (1):
- Potri.011G111400
